sucrose biosynthesis II

Organism: Brassica rapa FPsc
Source: Brapa_FPscCyc table of 20180702 (computationally predicted pathway/genome database)

Identifier: PWY-7238
Synonyms: sucrose biosynthesis II (from starch degradation intermediates); sucrose biosynthesis II (plant cytosol)
Pathway class: Sucrose Biosynthesis
Linked pathways: maltose -> TRANS-RXN-239 -> starch degradation II; D-glucopyranose -> starch degradation II -> glucose [in] => glucose [out]
Expected taxonomic range: Viridiplantae
Evidence in the reference record: experimental
References: PMID 16661543, 17080591, 20696445, 14996213, 23393426, 16640603, 16980562

Summary (from the reference record of this pathway):
General Background Sucrose is an important disaccharide in plants and plays a major role in moving carbon through the plant via the phloem from "source" tissues such as photosynthesizing leaves to "sink" tissues such as roots [PMID 23393426]. In the light, triose phosphate, the product of photosynthetic carbon fixation, is transported from the chloroplast into the cytoplasm where it is transformed to hexose phosphate by enzymes of the gluconeogenesis pathway. These hexoses are then used in sucrose biosynthesis. However, as shown in this pathway, sucrose is also produced from the degradation of starch reserves using maltose and β-D-glucopyranose exported from the chloroplast [PMID 23393426]. About This Pathway During starch breakdown in the chloroplast, maltose and β-D-glucopyranose are liberated through a cascade of different enzymatic reactions. maltose can then be transported to the cytosol via MEX1 while β-D-glucopyranose can be transported by pGlcT. In the cytosol, the maltose is used by DPE2 to attach glucosyl units to the poorly defined class of compounds referred to as Soluble HeteroGlycans (SHG). This liberates one glucose directly, but PHS2 can also liberate the deposited glucose from SHG in the form of α-D-glucopyranose 1-phosphate [PMID 16980562, 23393426, 16640603]. This can then be used in a series of reactions shared with the other sucrose biosynthesis pathway. Namely, α-D-glucopyranose 1-phosphate can be converted to UDP-α-D-glucose and then sucrose via a sucrose 6F-phosphate intermediate. Meanwhile, the β-D-glucopyranose derived from starch degradation can be converted to β-D-glucose 6-phosphate vias the activity of cytosolic hexokinase. This product can also then be funneled toward the production of α-D-glucopyranose 1-phosphate via the activity of a phosphoglucomutase. There is another enzyme that can form sucrose - EC 2.4.1.13, sucrose synthase. However, the name of this latter enzyme is misleading, since it has been shown that under most physiological conditions it catalyzes a sucrose cleavage reaction, and is thus involved in sucrose degradation (see sucrose degradation II (sucrose synthase)).

Reaction steps:
1. a plant soluble heteroglycan + maltose <=> a plant soluble heteroglycan + D-glucopyranose (EC 2.4.1.25; RXN-14354)
   enzyme: β-maltose 4-α-glucanotransferase, encoded by Brara.E00192
2. D-glucopyranose + ATP => D-glucopyranose 6-phosphate + ADP + H+ (EC 2.7.1.1, 2.7.1.2; GLUCOKIN-RXN)
   enzyme: glucokinase, encoded by Brara.A00114, Brara.H01739
3. D-glucopyranose 6-phosphate <=> α-D-glucopyranose 1-phosphate (EC 5.4.2.2; PHOSPHOGLUCMUT-RXN)
   enzyme: phosphoglucomutase, encoded by Brara.J00743, Brara.I03257, Brara.H02219, Brara.G03004, Brara.B00718
4. a plant soluble heteroglycan + phosphate => a plant soluble heteroglycan + α-D-glucopyranose 1-phosphate (EC 2.4.1.1; RXN-14353)
   enzyme: SHG α-glucan phosphorylase, encoded by Brara.F01780
   follows step 1
5. α-D-glucopyranose 1-phosphate + UTP + H+ <=> UDP-α-D-glucose + diphosphate (EC 2.7.7.64, 2.7.7.9; GLUC1PURIDYLTRANS-RXN)
   enzyme: UTP—glucose-1-phosphate uridylyltransferase, encoded by Brara.A03833, Brara.C00762, Brara.E00932, Brara.E03526, Brara.I03846, Brara.I04426
   follows step 3
6. α-D-glucose 6-phosphate <=> β-D-fructofuranose 6-phosphate (EC 5.3.1.9; PGLUCISOM-RXN)
   enzyme: glucose-6-phosphate isomerase, encoded by Brara.A01467, Brara.I01748, Brara.K01490
   follows step 2
7. UDP-α-D-glucose + β-D-fructofuranose 6-phosphate => sucrose 6F-phosphate + UDP + H+ (EC 2.4.1.14; SUCROSE-PHOSPHATE-SYNTHASE-RXN)
   enzyme: sucrose phosphate synthase, encoded by Brara.B00877, Brara.B02532, Brara.C00452, Brara.F02728, Brara.J00308, Brara.J01584
   follows step 5
8. sucrose 6F-phosphate + H2O => sucrose + phosphate (EC 3.1.3.24; SUCROSE-PHOSPHATASE-RXN)
   enzyme: sucrose phosphate phosphatase, encoded by Brara.C01797, Brara.D00476, Brara.D00597, Brara.D02169, Brara.E01630, Brara.H00238, Brara.I03697

Genes (31): Brara.E00192, Brara.A00114, Brara.H01739, Brara.J00743, Brara.I03257, Brara.H02219, Brara.G03004, Brara.B00718, Brara.F01780, Brara.A03833, Brara.C00762, Brara.E00932, Brara.E03526, Brara.I03846, Brara.I04426, Brara.A01467, Brara.I01748, Brara.K01490, Brara.B00877, Brara.B02532, Brara.C00452, Brara.F02728, Brara.J00308, Brara.J01584, Brara.C01797, Brara.D00476, Brara.D00597, Brara.D02169, Brara.E01630, Brara.H00238, Brara.I03697
